Organism: Hyunsoonleella jejuensis. Proteins placed by automatic annotation (unreviewed entries).

Sub-pathway: (R)-pantoate from 3-methyl-2-oxobutanoate
Step 1 of 2: 3-methyl-2-oxobutanoate hydroxymethyltransferase (EC 2.1.2.11). Genes: panB (SAMN05421824_2684, A0A1H9KB47)
  (6R)-5,10-methylene-5,6,7,8-tetrahydrofolate + 3-methyl-2-oxobutanoate + H2O = 2-dehydropantoate + (6S)-5,6,7,8-tetrahydrofolate [RHEA:11824]

Sub-pathway: beta-alanine from L-aspartate
Step 1 of 1: aspartate 1-decarboxylase (EC 4.1.1.11). Genes: panD (SAMN05421824_0623, A0A1H9BLU4)
  L-aspartate + H(+) = beta-alanine + CO2 [RHEA:19497]

Sub-pathway: (R)-pantothenate from (R)-pantoate and beta-alanine
Step 1 of 1: pantoate--beta-alanine ligase (AMP-forming) (EC 6.3.2.1). Genes: panC (SAMN05421824_0622, A0A1H9BL55)
  (R)-pantoate + beta-alanine + ATP = (R)-pantothenate + AMP + diphosphate + H(+) [RHEA:10912]

Pathway: (R)-pantothenate biosynthesis (cofactor biosynthesis) in Hyunsoonleella jejuensis.
